Cell wall organisation > cutin and suberin
Utricularia gibba, MapMan bin assignment (PLAZA 5.0)

Identifier: 21.9
Parent bin: Cell wall organisation
Child terms with annotated genes: Cell wall organisation > cutin and suberin > cuticular lipid formation (41); Cell wall organisation > cutin and suberin > alkyl-hydrocinnamate biosynthesis (1); Cell wall organisation > cutin and suberin > biosynthesis regulation (10); Cell wall organisation > cutin and suberin > export (4); Cell wall organisation > cutin and suberin > cutin polyester biosynthesis (7)

Cell wall organisation > cutin and suberin > cuticular lipid formation (41):
- unitig_0.g1071
- unitig_0.g1139
- unitig_0.g2621
- unitig_0.g319
- unitig_0.g352
- unitig_22.g5796
- unitig_22.g6002
- unitig_26.g9442
- unitig_26.g9715
- unitig_26.g9739
- unitig_27.g25036
- unitig_27.g25037
- unitig_27.g25038
- unitig_37.g12320
- unitig_37.g12321
- unitig_37.g12323
- unitig_37.g12334
- unitig_37.g12844
- unitig_46.g17927
- unitig_46.g18616
- unitig_46.g18818
- unitig_51.g30988
- unitig_52.g17033
- unitig_52.g17223
- unitig_60.g25503
- unitig_60.g25618
- unitig_61.g26269
- unitig_62.g23755
- unitig_699.g19816
- unitig_748.g6999
- unitig_748.g7458
- unitig_748.g8532
- unitig_748.g8533
- unitig_748.g8534
- unitig_749.g13587
- unitig_749.g13785
- unitig_749.g14011
- unitig_8.g4430
- unitig_8.g4996
- unitig_899.g15021
- unitig_90.g27517

Cell wall organisation > cutin and suberin > alkyl-hydrocinnamate biosynthesis (1):
unitig_0.g1078

Cell wall organisation > cutin and suberin > biosynthesis regulation (10):
unitig_0.g1119, unitig_0.g362, unitig_26.g10423, unitig_32.g10916, unitig_32.g11500, unitig_4.g30347, unitig_61.g26236, unitig_62.g23600, unitig_747.g21116, unitig_749.g13321

Cell wall organisation > cutin and suberin > export (4):
unitig_62.g23889, unitig_90.g27469, unitig_736.g22279, unitig_699.g19958

Cell wall organisation > cutin and suberin > cutin polyester biosynthesis (7):
unitig_8.g3673, unitig_22.g5638, unitig_0.g2472, unitig_748.g8249, unitig_746.g26558, unitig_46.g18798, unitig_8.g3674
